A KEGG organism pathway
Organism: Girardinichthys multiradiatus (darkedged splitfin) (Eukaryotes > Animals > Fishes > other Teleostei)
The steps and any description are KEGG's general ones. This genome's genes are matched to them by orthology.

Reactions
  Lactosylceramide => iGb3-Cer. UDP-D-galactose + Lactosylceramide <=> UDP + iGb3-Cer (R11320, EC 2.4.1.87). Catalysed by alpha-1,3-galactosyltransferase 2: 124857033, 124866475.
  iGb4-Cer => (Gal)2 (GalNAc)2 (Glc)1 (Cer)1. UDP-N-acetyl-D-galactosamine + iGb4-Cer <=> UDP + G02977 (R11322, EC 2.4.1.88). Catalysed by globoside alpha-N-acetylgalactosaminyltransferase: 124856283, 124862367, 124863849, 124866914.
  Globotriaosylceramide => Lactosylceramide. H2O + Globotriaosylceramide <=> D-Galactose + Lactosylceramide (R05961, EC 3.2.1.22). Catalysed by alpha-galactosidase: gla (124860751).
  Globoside => Globotriaosylceramide. H2O + Globoside <=> N-Acetyl-D-galactosamine + Globotriaosylceramide (R05963, EC 3.2.1.52). Catalysed by hexosaminidase: hexa (124858168), hexb (124872493).
  (Gal)4 (GalNAc)1 (Glc)1 (GlcNAc)1 (Cer)1 => (Gal)4 (GalNAc)1 (Glc)1 (GlcNAc)1 (LFuc)1 (Cer)1. GDP-L-fucose + G00103 <=> GDP + G00104 (R05904, EC 2.4.1.152). Catalysed by 4-galactosyl-N-acetylglucosaminide 3-alpha-L-fucosyltransferase: 124855798, 124855799, 124855957, 124856049.
  Galactosylgloboside => Monosialylgalactosylgloboside. CMP-N-acetylneuraminate + Galactosylgloboside <=> CMP + Monosialylgalactosylgloboside (R05967, EC 2.4.3.2). Catalysed by beta-galactoside alpha-2,3-sialyltransferase (sialyltransferase 4A): 124879555, 124879683; beta-galactoside alpha-2,3-sialyltransferase (sialyltransferase 4B): st3gal2 (124883993).
  Monosialylgalactosylgloboside => V3(NeuAc)2-Gb5Cer. Monosialylgalactosylgloboside + CMP-N-acetylneuraminate <=> V3(NeuAc)2-Gb5Cer + CMP (R13175, EC 2.4.3.8). Catalysed by alpha-N-acetylneuraminate alpha-2,8-sialyltransferase (sialyltransferase 8A): st8sia1 (124883158).
  Globoside => Forssman antigen. UDP-N-acetyl-D-galactosamine + Globoside <=> UDP + Forssman antigen (R05965, EC 2.4.1.88). Catalysed by globoside alpha-N-acetylgalactosaminyltransferase: 124856283, 124862367, 124863849, 124866914.
  Forssman antigen => Globoside. H2O + Forssman antigen <=> N-Acetyl-D-galactosamine + Globoside (R05966, EC 3.2.1.49). Catalysed by alpha-N-acetylgalactosaminidase: naga (124882107).

This pathway is Glycosphingolipid biosynthesis - globo and isoglobo series - Girardinichthys multiradiatus (darkedged splitfin).
KEGG pathway gmu00603
Class: Metabolism > Glycan biosynthesis and metabolism
